A KEGG organism pathway
Organism: Sulfolobus acidocaldarius SUSAZ (Prokaryotes > Archaea > Thermoproteota > Sulfolobus)
Genes are placed on KEGG's reference pathway by orthology. The organism may not use every step.

Reactions:
L-Selenocysteine => L-Alanine + Hydrogen selenide. L-Selenocysteine + Reduced acceptor <=> Hydrogen selenide + L-Alanine + Acceptor (R03599, EC 4.4.1.16). Catalysed by cysteine desulfurase / selenocysteine lyase: SUSAZ_00115.
Selenate => Adenylyl selenate. ATP + Selenate <=> Diphosphate + Adenylyl selenate (R04929, EC 2.7.7.4). Catalysed by sulfate adenylyltransferase: SUSAZ_10120.
L-Selenocysteine => L-Selenocystathionine. O-Phosphorylhomoserine + L-Selenocysteine <=> L-Selenocystathionine + Orthophosphate (R04944, EC 2.5.1.48). Catalysed by cystathionine gamma-synthase: SUSAZ_04465.
Selenohomocysteine => L-Selenomethionine. Selenohomocysteine + 5-Methyltetrahydropteroyltri-L-glutamate <=> L-Selenomethionine + Tetrahydropteroyltri-L-glutamate (R09365, EC 2.1.1.14). Catalysed by 5-methyltetrahydropteroyltriglutamate--homocysteine methyltransferase: SUSAZ_03745, SUSAZ_03750.
L-Selenomethionine => Selenomethionyl-tRNA(Met). ATP + L-Selenomethionine + tRNA(Met) <=> AMP + Diphosphate + Selenomethionyl-tRNA(Met) (R04773, EC 6.1.1.10). Catalysed by methionyl-tRNA synthetase: SUSAZ_07290.
L-Selenocysteine => L-Selenocystathionine. O-Succinyl-L-homoserine + L-Selenocysteine <=> L-Selenocystathionine + Succinate (R04946, EC 2.5.1.48). Catalysed by cystathionine gamma-synthase: SUSAZ_04465.
Selenite => Hydrogen selenide. Hydrogen selenide + 3 NADP+ + 3 H2O <=> Selenite + 3 NADPH + 5 H+ (R03596, EC 1.8.1.9). Catalysed by thioredoxin reductase (NADPH): SUSAZ_04265, SUSAZ_05565.
Methylselenic acid => Methaneselenol. 2 NADPH + 2 H+ + Methylselenic acid <=> 2 NADP+ + 2 H2O + Methaneselenol (R09372, EC 1.8.1.9). Catalysed by thioredoxin reductase (NADPH): SUSAZ_04265, SUSAZ_05565.

This pathway is Selenocompound metabolism - Sulfolobus acidocaldarius SUSAZ.
KEGG pathway sacs00450
Class: Metabolism > Metabolism of other amino acids
